Phytoene biosynthesis in Amycolatopsis coloradensis

Class: Carotenoid biosynthesis. Proteins placed by automatic annotation (unreviewed entries).

Other members. Genes: BS329_39160 (A0A1R0KEB9)
